# Ubiquinone and other terpenoid-quinone biosynthesis - Nonlabens ponticola
KEGG pathway noj00130
Organism: Nonlabens ponticola (Prokaryotes > Bacteria > Bacteroidota > Nonlabens)
The steps and any description are KEGG's general ones. This genome's genes are matched to them by orthology.
Only part of this genome's gene assignments is listed here.
Class: Metabolism > Metabolism of cofactors and vitamins

[Menaquinone biosynthesis, chorismate (+ polyprenyl-PP) => menaquinol (module M00116, partly present)]
(1) Chorismate <=> Isochorismate (R01717, EC 5.4.4.2). Catalysed by isochorismate synthase: EJ995_10540.
(2) Isochorismate => 2-Succinyl-5-enolpyruvyl-6-hydroxy-3-cyclohexene-1-carboxylate. Isochorismate + 2-Oxoglutarate <=> 2-Succinyl-5-enolpyruvyl-6-hydroxy-3-cyclohexene-1-carboxylate + CO2 (R08165, EC 2.2.1.9). Catalysed by 2-succinyl-5-enolpyruvyl-6-hydroxy-3-cyclohexene-1-carboxylate synthase: menD (EJ995_10535).
(3) 2-Succinyl-5-enolpyruvyl-6-hydroxy-3-cyclohexene-1-carboxylate => (1R,6R)-6-Hydroxy-2-succinylcyclohexa-2,4-diene-1-carboxylate. Reaction R08166.
(4) (1R,6R)-6-Hydroxy-2-succinylcyclohexa-2,4-diene-1-carboxylate => 2-Succinylbenzoate. Reaction R04031.
(5) 2-Succinylbenzoate => 2-Succinylbenzoyl-CoA. ATP + 2-Succinylbenzoate + CoA <=> AMP + Diphosphate + 2-Succinylbenzoyl-CoA (R04030, EC 6.2.1.26). Catalysed by o-succinylbenzoate---CoA ligase: EJ995_07055.
(6) 2-Succinylbenzoyl-CoA <=> 1,4-Dihydroxy-2-naphthoyl-CoA. 2-Succinylbenzoyl-CoA <=> 1,4-Dihydroxy-2-naphthoyl-CoA + H2O (R07263, EC 4.1.3.36). Catalysed by naphthoate synthase: EJ995_10495.
(7) 1,4-Dihydroxy-2-naphthoyl-CoA => 1,4-Dihydroxy-2-naphthoate. 1,4-Dihydroxy-2-naphthoyl-CoA + H2O <=> 1,4-Dihydroxy-2-naphthoate + CoA (R07262, EC 3.1.2.28). Catalysed by 1,4-dihydroxy-2-naphthoyl-CoA hydrolase: EJ995_10545.
(8) 1,4-Dihydroxy-2-naphthoate + all-trans-Polyprenyl diphosphate => Demethylmenaquinol. all-trans-Polyprenyl diphosphate + 1,4-Dihydroxy-2-naphthoate <=> Demethylmenaquinol + Diphosphate + CO2 (R10757, EC 2.5.1.74). Catalysed by 1,4-dihydroxy-2-naphthoate polyprenyltransferase: menA (EJ995_10600).
(9) Demethylmenaquinol => Menaquinol. Demethylmenaquinol + S-Adenosyl-L-methionine <=> Menaquinol + S-Adenosyl-L-homocysteine (R09736, EC 2.1.1.163). Catalysed by demethylmenaquinone methyltransferase / 2-methoxy-6-polyprenyl-1,4-benzoquinol methylase: ubiE (EJ995_00545).

[Further reactions]
- 2-Methoxy-6-all-trans-polyprenyl-1,4-benzoquinol => 5-Methoxy-2-methyl-3-(all-trans-polyprenyl)benzene-1,4-diol. S-Adenosyl-L-methionine + 2-Methoxy-6-all-trans-polyprenyl-1,4-benzoquinol <=> S-Adenosyl-L-homocysteine + 5-Methoxy-2-methyl-3-(all-trans-polyprenyl)benzene-1,4-diol (R09737, EC 2.1.1.201). Catalysed by demethylmenaquinone methyltransferase / 2-methoxy-6-polyprenyl-1,4-benzoquinol methylase: ubiE.
- 3-(4-Hydroxyphenyl)pyruvate => Homogentisate. 3-(4-Hydroxyphenyl)pyruvate + Oxygen <=> Homogentisate + CO2 (R02521, EC 1.13.11.27). Catalysed by 4-hydroxyphenylpyruvate dioxygenase: hppD (EJ995_03820).
- 2-Polyprenyl-6-methoxy-1,4-benzoquinone + S-Adenosyl-L-methionine <=> 2-Polyprenyl-3-methyl-6-methoxy-1,4-benzoquinone + S-Adenosyl-L-homocysteine (R08774). Catalysed by demethylmenaquinone methyltransferase / 2-methoxy-6-polyprenyl-1,4-benzoquinol methylase: ubiE.
